Tryptophan Metabolism (SMP0399424, PW410392)

Organism: Citrobacter youngae ATCC 29220
Category: Metabolite Pathway / Metabolic
Propagated by homology from SMP0000835

Summary
The biosynthesis of L-tryptophan begins with L-glutamine interacting with a chorismate through a anthranilate synthase which results in a L-glutamic acid, a pyruvic acid, a hydrogen ion and a 2-aminobenzoic acid. The aminobenzoic acid interacts with a phosphoribosyl pyrophosphate through an anthranilate synthase component II resulting in a pyrophosphate and a N-(5-phosphoribosyl)-anthranilate. The latter compound is then metabolized by an indole-3-glycerol phosphate synthase / phosphoribosylanthranilate isomerase resulting in a 1-(o-carboxyphenylamino)-1-deoxyribulose 5'-phosphate. This compound then interacts with a hydrogen ion through a indole-3-glycerol phosphate synthase / phosphoribosylanthranilate isomerase resulting in the release of carbon dioxide, a water molecule and a (1S,2R)-1-C-(indol-3-yl)glycerol 3-phosphate. The latter compound then interacts with a D-glyceraldehyde 3-phosphate and an Indole. The indole interacts with an L-serine through a tryptophan synthase, β subunit dimer resulting in a water molecule and an L-tryptophan. The metabolism of L-tryptophan starts with L-tryptophan being dehydrogenated by a tryptophanase / L-cysteine desulfhydrase resulting in the release of a hydrogen ion, an Indole and a 2-aminoacrylic acid. The latter compound is isomerized into a 2-iminopropanoate. This compound then interacts with a water molecule and a hydrogen ion spontaneously resulting in the release of an Ammonium and a pyruvic acid. The pyruvic acid then interacts with a coenzyme A through a NAD driven pyruvate dehydrogenase complex resulting in the release of a NADH, a carbon dioxide and an Acetyl-CoA

Proteins
Aminodeoxychorismate synthase; Para-aminobenzoate synthase glutamine amidotransferase component II; Tryptophan synthase alpha chain; Cysteine synthase

Genes in the diagram
pabA, CIT292_08936

Compounds and other labels in the diagram
(1S,2R)-1-C-(indol-3-yl)glycerol 3-phosphate; 1-(o-carboxyphenylamino)-1'-deoxyribulose 5'-phosphate; 2-Aminoacrylic acid; 2-Aminobenzoic acid; 2-iminopropanoate; Acetyl-CoA; Ammonium; Carbon dioxide; Chorismate; Coenzyme A; D-Glutamine; D-Glyceraldehyde 3-phosphate; Hydrogen Ion; Indole; L-Glutamic acid; L-Glutamine; L-Serine; L-Tryptophan;  N-(5-phosphoribosyl)-anthranilate; NAD; NADH; Phosphoribosyl pyrophosphate; Protein; Pyrophosphate; Pyruvic acid; Water

Reactions among these elements
1. 2-Aminoacrylic acid => 2-iminopropanoate
2. 2-iminopropanoate + Water + Hydrogen Ion => Ammonium + Pyruvic acid
3. NAD + Coenzyme A + Pyruvic acid => Acetyl-CoA + Carbon dioxide + NADH